# Chlorocyclohexane and chlorobenzene degradation - Azotobacter vinelandii DJ
KEGG pathway avn00361
Organism: Azotobacter vinelandii DJ (Prokaryotes > Bacteria > other Gammaproteobacteria > Azotobacter)
Genes are placed on KEGG's reference pathway by orthology. The organism may not use every step.
Class: Metabolism > Xenobiotics biodegradation and metabolism

Benzene degradation, benzene => catechol (module M00548, complete in this genome)
1. Benzene => Phenol. Benzene + Oxygen + NADH + H+ <=> Phenol + NAD+ + H2O (R10042, EC 1.14.13.244). Catalysed by phenol/toluene 2-monooxygenase (NADH) P3/A3: lapN (Avin_30730), dmpN (Avin_08830); phenol/toluene 2-monooxygenase (NADH) P1/A1: lapL (Avin_30750), dpmL (Avin_08850); phenol/toluene 2-monooxygenase (NADH) P2/A2: lapM (Avin_30740), dmpM (Avin_08840); phenol/toluene 2-monooxygenase (NADH) P4/A4: dmpO (Avin_08820), lapO (Avin_30720); phenol/toluene 2-monooxygenase (NADH) P5/A5: dmpP (Avin_08810), lapP (Avin_30710); phenol/toluene 2-monooxygenase (NADH) P0/A0: dmpK (Avin_08860), lapK (Avin_30760).
2. Phenol => Catechol. Phenol + Oxygen + NADH + H+ <=> Catechol + NAD+ + H2O (R10043, EC 1.14.13.244). Catalysed by phenol/toluene 2-monooxygenase (NADH) P3/A3: lapN, dmpN; phenol/toluene 2-monooxygenase (NADH) P1/A1: lapL, dpmL; phenol/toluene 2-monooxygenase (NADH) P2/A2: lapM, dmpM; phenol/toluene 2-monooxygenase (NADH) P4/A4: dmpO, lapO; phenol/toluene 2-monooxygenase (NADH) P5/A5: dmpP, lapP; phenol/toluene 2-monooxygenase (NADH) P0/A0: dmpK, lapK.

Further reactions
  2,5-Dichloro-carboxymethylenebut-2-en-4-olide => 2,5-Dichloro-4-oxohex-2-enedioate. 2,5-Dichloro-carboxymethylenebut-2-en-4-olide + H2O <=> 2,5-Dichloro-4-oxohex-2-enedioate (R06835, EC 3.1.1.45). Catalysed by carboxymethylenebutenolidase: Avin_37970, Avin_19040.
  Chloroacetic acid => Glycolate. Chloroacetic acid + H2O <=> Glycolate + Hydrochloric acid (R05287, EC 3.8.1.3). Catalysed by haloacetate dehalogenase: Avin_09470.
  cis-2-Chloro-4-carboxymethylenebut-2-en-1,4-olide => 2-Chloromaleylacetate. cis-2-Chloro-4-carboxymethylenebut-2-en-1,4-olide + H2O <=> 2-Chloromaleylacetate (R05511, EC 3.1.1.45). Catalysed by carboxymethylenebutenolidase: Avin_37970, Avin_19040.
  trans-4-Carboxymethylenebut-2-en-4-olide => 2-Maleylacetate. trans-4-Carboxymethylenebut-2-en-4-olide + H2O <=> 2-Maleylacetate (R06838, EC 3.1.1.45). Catalysed by carboxymethylenebutenolidase: Avin_37970, Avin_19040.
  cis-4-Carboxymethylenebut-2-en-4-olide => 2-Maleylacetate. cis-4-Carboxymethylenebut-2-en-4-olide + H2O <=> 2-Maleylacetate (R03893, EC 3.1.1.45). Catalysed by carboxymethylenebutenolidase: Avin_37970, Avin_19040.
  Protoanemonin => cis-Acetylacrylate. Protoanemonin + H2O <=> cis-Acetylacrylate (R05510, EC 3.1.1.45). Catalysed by carboxymethylenebutenolidase: Avin_37970, Avin_19040.
  4-Chlorocatechol => 5-Chloro-2-hydroxymuconic semialdehyde. 4-Chlorocatechol + Oxygen <=> 5-Chloro-2-hydroxymuconic semialdehyde (R05406, EC 1.13.11.2). Catalysed by catechol 2,3-dioxygenase: xylE (Avin_08720), lapB (Avin_30770), dmpB (Avin_08800).
  2,3,5-Trichlorodienelactone => 2,3,5-Trichloromaleylacetate. 2,3,5-Trichlorodienelactone + H2O <=> 2,3,5-Trichloromaleylacetate (R09136, EC 3.1.1.45). Catalysed by carboxymethylenebutenolidase: Avin_37970, Avin_19040.

Modules complete in this genome
  Benzene degradation, benzene => catechol (M00548)
